Cell wall organisation
Triticum turgidum, MapMan bin assignment (PLAZA 5.0)

Identifier: 21
Child terms with annotated genes: Cell wall organisation > cellulose (90); Cell wall organisation > Casparian strip formation (6); Cell wall organisation > hemicellulose (262); Cell wall organisation > pectin (211); Cell wall organisation > cell wall proteins (153); Cell wall organisation > cell wall hydroxycinnamic acids (7); Cell wall organisation > lignin (93); Cell wall organisation > callose (32); Cell wall organisation > sporopollenin (29); Cell wall organisation > cutin and suberin (120)

Cell wall organisation > cellulose (90):
TRITD1Av1G014580 TRITD1Av1G051430 TRITD1Av1G091750 TRITD1Av1G156960 TRITD1Av1G204600 TRITD1Av1G213730 TRITD1Bv1G000820 TRITD1Bv1G018650 TRITD1Bv1G060350 TRITD1Bv1G096580 TRITD1Bv1G143600 TRITD2Av1G023370 TRITD2Av1G027260 TRITD2Av1G037830 TRITD2Av1G058890 TRITD2Av1G058900 TRITD2Av1G212590 TRITD2Av1G229430 TRITD2Av1G250500 TRITD2Av1G293450 TRITD2Bv1G035630 TRITD2Bv1G051040 TRITD2Bv1G069250 TRITD2Bv1G069290 TRITD2Bv1G151160
TRITD2Bv1G155460 TRITD2Bv1G176110 TRITD2Bv1G190840 TRITD2Bv1G212550 TRITD2Bv1G254800 TRITD2Bv1G263000 TRITD3Av1G057830 TRITD3Av1G066190 TRITD3Av1G187820 TRITD3Bv1G014520 TRITD3Bv1G064930 TRITD3Bv1G071720 TRITD3Bv1G171120 TRITD3Bv1G226320 TRITD4Av1G056670 TRITD4Av1G067780 TRITD4Av1G173060 TRITD4Av1G174630 TRITD4Av1G183420 TRITD4Av1G220180 TRITD4Bv1G022430 TRITD4Bv1G028960 TRITD4Bv1G036650 TRITD4Bv1G039060 TRITD4Bv1G107910
TRITD4Bv1G117170 TRITD5Av1G052680 TRITD5Av1G120510 TRITD5Av1G142630 TRITD5Av1G162040 TRITD5Av1G204820 TRITD5Av1G226530 TRITD5Bv1G048360 TRITD5Bv1G099680 TRITD5Bv1G132090 TRITD5Bv1G153880 TRITD5Bv1G200770 TRITD5Bv1G200890 TRITD5Bv1G225410 TRITD5Bv1G240110 TRITD6Av1G004910 TRITD6Av1G019730 TRITD6Av1G025160 TRITD6Av1G061180 TRITD6Av1G172770 TRITD6Av1G198860 TRITD6Av1G217330 TRITD6Bv1G006640 TRITD6Bv1G029100 TRITD6Bv1G038630
TRITD6Bv1G160510 TRITD6Bv1G173590 TRITD6Bv1G193390 TRITD6Bv1G215750 TRITD7Av1G040550 TRITD7Av1G058960 TRITD7Av1G095170 TRITD7Av1G124910 TRITD7Av1G171470 TRITD7Av1G201590 TRITD7Bv1G014150 TRITD7Bv1G036160 TRITD7Bv1G065070 TRITD7Bv1G088570 TRITD7Bv1G129150

Cell wall organisation > Casparian strip formation (6):
TdMYB1B127, TdMYB6B214, TRITD2Av1G226550, TRITD2Bv1G188660, TRITD7Av1G174230, TRITD7Bv1G131120

Cell wall organisation > hemicellulose (262):
TRITD5Bv1G092260 TRITD1Bv1G023390 TRITD1Bv1G219880 TRITD3Av1G181860 TRITD6Av1G199400 TRITD7Bv1G163640 TRITD5Av1G098710 TRITD7Av1G212540 TRITD3Av1G001140 TRITD6Av1G031080 TRITD5Av1G113870 TRITD2Av1G019460 TRITD1Bv1G136360 TRITD7Bv1G030300 TRITD2Av1G295280 TRITD2Bv1G087180 TRITD5Av1G208850 TRITD1Av1G202120 TRITD1Bv1G066940 TRITD6Av1G194890 TRITD5Av1G049010 TRITD2Bv1G027910 TRITD1Bv1G053440 TRITD3Av1G272690 TRITD4Av1G228050
TRITD7Bv1G008760 TRITD5Av1G219840 TRITD1Av1G128760 TRITD6Bv1G187900 TRITD3Av1G229470 TRITD5Bv1G119530 TRITD1Bv1G149320 TRITD7Bv1G060890 TRITD6Bv1G075960 TRITD1Av1G167980 TRITD6Bv1G194380 TRITD7Av1G086390 TRITD4Bv1G117570 TRITD1Bv1G124260 TRITD5Av1G219770 TRITD5Bv1G097620 TRITD1Av1G022440 TRITD2Bv1G264310 TRITD2Bv1G183790 TRITD4Av1G062560 TRITD2Av1G046630 TRITD7Bv1G030490 TRITD2Bv1G087170 TRITD2Bv1G087200 TRITD2Av1G080670
TRITD4Av1G056210 TRITD6Bv1G187700 TRITD3Bv1G214010 TRITD2Av1G292450 TRITD2Bv1G087160 TRITD7Bv1G123820 TRITD6Av1G071330 TRITD3Bv1G197600 TRITD7Av1G212520 TRITD7Av1G054640 TRITD3Av1G001700 TRITD1Bv1G184500 TRITD4Av1G200650 TRITD1Bv1G154030 TRITD3Bv1G176870 TRITD3Av1G214380 TRITD7Av1G054590 TRITD7Bv1G192650 TRITD5Av1G111170 TRITD1Av1G144290 TRITD7Av1G054460 TRITD4Bv1G113110 TRITD2Av1G080820 TRITD5Av1G172900 TRITD7Av1G054580
TRITD7Bv1G030290 TRITD6Bv1G187920 TRITD6Bv1G194260 TRITD7Av1G210400 TRITD4Bv1G115530 TRITD4Bv1G204180 TRITD2Av1G235280 TRITD4Av1G136560 TRITD2Bv1G238410 TRITD7Bv1G030390 TRITD2Bv1G228350 TRITD4Av1G059400 TRITD5Av1G097850 TRITD4Bv1G174380 TRITD1Av1G072230 TRITD7Bv1G030310 TRITD4Bv1G119860 TRITD7Av1G062000 TRITD5Av1G033790 TRITD6Av1G194940 TRITD4Av1G050600 TRITD5Av1G246640 TRITD3Av1G229450 TRITD4Av1G000610 TRITD3Av1G249870
TRITD7Bv1G162740 TRITD5Bv1G094580 TRITD3Bv1G216020 TRITD7Av1G277260 TRITD2Av1G080680 TRITD5Av1G163700 TRITD3Bv1G006060 TRITD1Av1G187210 TRITD5Bv1G230380 TRITD1Bv1G026210 TRITD3Bv1G011840 TRITD6Bv1G194390 TRITD2Av1G175960 TRITD1Bv1G210300 TRITD4Av1G018720 TRITD3Av1G179630 TRITD2Av1G039240 TRITD4Bv1G190640 TRITD4Av1G053340 TRITD5Av1G114850 TRITD3Av1G008790 TRITD7Bv1G030090 TRITD2Av1G235310 TRITD7Av1G033370 TRITD7Av1G036790
TRITD5Bv1G163500 TRITD5Bv1G119390 TRITD2Av1G046690 TRITD7Av1G007140 TRITD3Bv1G209110 TRITD3Av1G267800 TRITD7Bv1G163650 TRITD5Bv1G230410 TRITD7Av1G278920 TRITD6Bv1G188030 TRITD3Bv1G011870 TRITD2Bv1G087140 TRITD1Av1G002810 TRITD5Bv1G078770 TRITD5Bv1G045570 TRITD5Bv1G205160 TRITD5Bv1G031810 TRITD3Av1G161840 TRITD2Bv1G025600 TRITD5Av1G147560 TRITD4Bv1G152070 TRITD5Bv1G155170 TRITD3Bv1G055540 TRITD6Bv1G019630 TRITD7Av1G212360
TRITD1Bv1G175950 TRITD7Bv1G230820 TRITD3Bv1G215640 TRITD3Av1G220860 TRITD7Bv1G003980 TRITD7Av1G244590 TRITD6Av1G194730 TRITD7Bv1G040820 TRITD4Bv1G125210 TRITD3Bv1G008670 TRITD3Bv1G262540 TRITD5Av1G231090 TRITD3Av1G194410 TRITD3Av1G230390 TRITD5Bv1G137090 TRITD7Av1G080380 TRITD1Bv1G218390 TRITD2Bv1G197230 TRITD3Av1G000700 TRITD5Bv1G235510 TRITD7Av1G054530 TRITD7Av1G054750 TRITD7Av1G149750 TRITD2Bv1G043710 TRITD3Av1G009950
TRITD6Bv1G118050 TRITD1Av1G163370 TRITD5Bv1G217510 TRITD4Bv1G031160 TRITD5Bv1G000600 TRITD1Bv1G128260 TRITD6Bv1G090490 TRITD3Bv1G160520 TRITD3Av1G236520 TRITD6Bv1G182700 TRITD3Av1G047030 TRITD1Av1G194540 TRITD2Av1G067700 TRITD1Av1G194120 TRITD3Av1G249610 TRITD6Bv1G059200 TRITD1Bv1G185290 TRITD1Av1G040730 TRITD7Bv1G108090 TRITD5Bv1G138400 TRITD3Bv1G215650 TRITD1Av1G020310 TRITD2Bv1G226690 TRITD3Bv1G010620 TRITD2Av1G265420
TRITD6Av1G046440 TRITD3Av1G008780 TRITD1Bv1G046580 TRITD7Av1G188660 TRITD1Bv1G153560 TRITD7Bv1G038920 TRITD7Bv1G185250 TRITD2Bv1G060280 TRITD6Av1G194880 TRITD4Av1G200190 TRITD2Bv1G144560 TRITD1Av1G222470 TRITD3Bv1G140310 TRITD2Av1G080780 TRITD3Bv1G162600 TRITD4Av1G168490 TRITD4Bv1G178330 TRITD4Av1G016410 TRITD3Bv1G267550 TRITD2Av1G020940 TRITD7Av1G241010 TRITD6Bv1G044970 TRITD7Bv1G155710 TRITD5Av1G231100 TRITD2Bv1G075410
TRITD2Bv1G197210 TRITD7Av1G166080 TRITD6Av1G194840 TRITD1Bv1G194110 TRITD6Bv1G187860 TRITD2Av1G034620 TRITD6Av1G199490 TRITD3Av1G194450 TRITD1Av1G059890 TRITD7Bv1G148710 TRITD1Bv1G070710 TRITD5Bv1G168270 TRITD3Bv1G226090 TRITD3Bv1G241480 TRITD7Bv1G190380 TRITD7Bv1G137560 TRITD1Av1G167800 TRITD6Av1G115710 TRITD7Av1G036920 TRITD4Bv1G196030 TRITD3Av1G249750 TRITD5Av1G000210 TRITD5Av1G179190 TRITD1Av1G213240 TRITD1Av1G134390
TRITD3Bv1G176910 TRITD7Bv1G030170 TRITD6Av1G199460 TRITD2Bv1G180670 TRITD2Bv1G025590 TRITD6Av1G106640 TRITD5Av1G148960 TRITD2Bv1G150910 TRITD2Av1G080940 TRITD6Bv1G194400 TRITD3Av1G227450 TRITD7Bv1G163560

Cell wall organisation > pectin (211):
TRITD1Av1G006730, TRITD1Av1G011820, TRITD1Av1G088430, TRITD1Av1G119000, TRITD1Av1G135080, TRITD1Av1G147980, TRITD1Av1G166830, TRITD1Av1G168140, TRITD1Av1G198020, TRITD1Av1G198660, TRITD1Av1G202990, TRITD1Av1G204190, TRITD1Av1G212510, TRITD1Av1G221520, TRITD1Bv1G015110, TRITD1Bv1G090260, TRITD1Bv1G117660, TRITD1Bv1G129190, TRITD1Bv1G137850, TRITD1Bv1G142550, TRITD1Bv1G154130, TRITD1Bv1G187420, TRITD1Bv1G188240, TRITD1Bv1G193310, TRITD1Bv1G197380,
TRITD1Bv1G200470, TRITD1Bv1G219150, TRITD1Bv1G228800, TRITD2Av1G004210, TRITD2Av1G023280, TRITD2Av1G025330, TRITD2Av1G025340, TRITD2Av1G025350, TRITD2Av1G026410, TRITD2Av1G027590, TRITD2Av1G045300, TRITD2Av1G057620, TRITD2Av1G073230, TRITD2Av1G187840, TRITD2Av1G198260, TRITD2Av1G216270, TRITD2Av1G222010, TRITD2Av1G223700, TRITD2Av1G236500, TRITD2Av1G243130, TRITD2Av1G247650, TRITD2Av1G252020, TRITD2Av1G278400, TRITD2Av1G278680, TRITD2Bv1G005080,
TRITD2Bv1G029990, TRITD2Bv1G033260, TRITD2Bv1G033340, TRITD2Bv1G034230, TRITD2Bv1G038770, TRITD2Bv1G042480, TRITD2Bv1G042490, TRITD2Bv1G042500, TRITD2Bv1G042610, TRITD2Bv1G042690, TRITD2Bv1G051630, TRITD2Bv1G058630, TRITD2Bv1G068080, TRITD2Bv1G082720, TRITD2Bv1G161950, TRITD2Bv1G180380, TRITD2Bv1G184010, TRITD2Bv1G186080, TRITD2Bv1G198560, TRITD2Bv1G213790, TRITD2Bv1G242980, TRITD2Bv1G243450, TRITD3Av1G016660, TRITD3Av1G027990, TRITD3Av1G081320,
TRITD3Av1G132540, TRITD3Av1G152030, TRITD3Av1G152260, TRITD3Av1G198490, TRITD3Av1G202880, TRITD3Av1G283450, TRITD3Av1G285780, TRITD3Av1G285820, TRITD3Av1G285870, TRITD3Av1G285890, TRITD3Av1G285900, TRITD3Av1G285920, TRITD3Bv1G019780, TRITD3Bv1G032190, TRITD3Bv1G086600, TRITD3Bv1G121660, TRITD3Bv1G134490, TRITD3Bv1G181100, TRITD3Bv1G215450, TRITD3Bv1G229470, TRITD3Bv1G259990, TRITD3Bv1G279460, TRITD3Bv1G280950, TRITD3Bv1G280970, TRITD3Bv1G280990,
TRITD3Bv1G281040, TRITD4Av1G005300, TRITD4Av1G007070, TRITD4Av1G008980, TRITD4Av1G019170, TRITD4Av1G036560, TRITD4Av1G056300, TRITD4Av1G064270, TRITD4Av1G067700, TRITD4Av1G068180, TRITD4Av1G135420, TRITD4Av1G136470, TRITD4Av1G146230, TRITD4Av1G147090, TRITD4Av1G179460, TRITD4Av1G185310, TRITD4Av1G198770, TRITD4Av1G199630, TRITD4Av1G235140, TRITD4Av1G253860, TRITD4Bv1G008320, TRITD4Bv1G024880, TRITD4Bv1G055730, TRITD4Bv1G057700, TRITD4Bv1G063520,
TRITD4Bv1G107510, TRITD4Bv1G108220, TRITD4Bv1G111470, TRITD4Bv1G117500, TRITD4Bv1G133750, TRITD4Bv1G151510, TRITD4Bv1G166940, TRITD4Bv1G168760, TRITD5Av1G015730, TRITD5Av1G019110, TRITD5Av1G046600, TRITD5Av1G105910, TRITD5Av1G109380, TRITD5Av1G109480, TRITD5Av1G154430, TRITD5Av1G182200, TRITD5Av1G183230, TRITD5Av1G185900, TRITD5Av1G217840, TRITD5Av1G222840, TRITD5Av1G226330, TRITD5Av1G235170, TRITD5Av1G235180, TRITD5Bv1G019400, TRITD5Bv1G043500,
TRITD5Bv1G082170, TRITD5Bv1G088790, TRITD5Bv1G091590, TRITD5Bv1G130060, TRITD5Bv1G143000, TRITD5Bv1G171580, TRITD5Bv1G175610, TRITD5Bv1G206130, TRITD5Bv1G222340, TRITD5Bv1G225270, TRITD5Bv1G225330, TRITD5Bv1G225510, TRITD5Bv1G225520, TRITD5Bv1G234390, TRITD5Bv1G234410, TRITD6Av1G002190, TRITD6Av1G085510, TRITD6Av1G171210, TRITD6Av1G171330, TRITD6Av1G174610, TRITD6Av1G180970, TRITD6Av1G187270, TRITD6Av1G205500, TRITD6Av1G207580, TRITD6Bv1G003700,
TRITD6Bv1G056480, TRITD6Bv1G087220, TRITD6Bv1G089830, TRITD6Bv1G131050, TRITD6Bv1G141040, TRITD6Bv1G158310, TRITD6Bv1G162910, TRITD6Bv1G169890, TRITD6Bv1G176020, TRITD6Bv1G201170, TRITD6Bv1G204370, TRITD7Av1G009580, TRITD7Av1G024980, TRITD7Av1G025430, TRITD7Av1G035560, TRITD7Av1G041400, TRITD7Av1G041420, TRITD7Av1G049880, TRITD7Av1G052100, TRITD7Av1G074710, TRITD7Av1G081060, TRITD7Av1G197290, TRITD7Av1G198100, TRITD7Av1G213020, TRITD7Bv1G006070,
TRITD7Bv1G015020, TRITD7Bv1G015040, TRITD7Bv1G023450, TRITD7Bv1G026680, TRITD7Bv1G050220, TRITD7Bv1G057370, TRITD7Bv1G085010, TRITD7Bv1G126070, TRITD7Bv1G147440, TRITD7Bv1G148220, TRITD7Bv1G163940

Cell wall organisation > cell wall proteins (153):
TRITD2Bv1G194430, TRITD6Av1G032400, TRITD4Bv1G009090, TRITD5Av1G215680, TRITD7Av1G075130, TRITD7Bv1G164620, TRITD7Av1G140400, TRITD7Av1G215090, TRITD5Av1G223820, TRITD3Bv1G179970, TRITD1Bv1G016590, TRITD3Av1G223860, TRITD3Bv1G074930, TRITD7Av1G089830, TRITD1Bv1G010890, TRITD5Bv1G214850, TRITD3Bv1G083110, TRITD5Bv1G223320, TRITD2Av1G050870, TRITD4Av1G011370, TRITD2Bv1G132550, TRITD7Av1G166930, TRITD4Av1G214190, TRITD4Bv1G162510, TRITD5Av1G223700,
TRITD5Bv1G218140, TRITD4Bv1G148470, TRITD4Bv1G183100, TRITD4Av1G119090, TRITD6Av1G166840, TRITD4Av1G066050, TRITD4Bv1G148480, TRITD4Av1G021430, TRITD2Av1G245700, TRITD1Bv1G162230, TRITD1Bv1G213000, TRITD1Bv1G169620, TRITD3Bv1G142170, TRITD4Bv1G162540, TRITD1Bv1G125630, TRITD4Av1G006440, TRITD5Bv1G214950, TRITD7Bv1G070370, TRITD6Av1G180750, TRITD3Bv1G217500, TRITD5Av1G237000, TRITD3Av1G200460, TRITD5Av1G217580, TRITD7Bv1G110640, TRITD5Bv1G143870,
TRITD4Av1G010740, TRITD3Av1G137400, TRITD5Bv1G214740, TRITD5Bv1G249050, TRITD1Av1G208250, TRITD4Bv1G161730, TRITD1Av1G021720, TRITD5Bv1G233210, TRITD5Av1G217520, TRITD5Av1G223280, TRITD2Bv1G176250, TRITD7Av1G160530, TRITD4Av1G211290, TRITD5Bv1G223100, TRITD5Bv1G147150, TRITD4Bv1G185860, TRITD4Av1G021500, TRITD7Bv1G118670, TRITD5Bv1G243000, TRITD4Bv1G162530, TRITD2Bv1G166440, TRITD5Av1G223840, TRITD2Av1G155320, TRITD3Av1G073650, TRITD4Bv1G148520,
TRITD3Bv1G125280, TRITD2Bv1G197180, TRITD1Av1G130410, TRITD4Bv1G161750, TRITD4Av1G257870, TRITD3Av1G069200, TRITD4Bv1G185720, TRITD4Bv1G161710, TRITD3Av1G031380, TRITD2Bv1G118960, TRITD4Av1G197810, TRITD5Av1G217550, TRITD3Bv1G037620, TRITD4Av1G013140, TRITD5Bv1G215560, TRITD1Av1G211300, TRITD3Bv1G008060, TRITD1Av1G054520, TRITD3Av1G005660, TRITD2Av1G203090, TRITD3Bv1G083130, TRITD1Bv1G127340, TRITD3Bv1G203060, TRITD3Bv1G047500, TRITD4Bv1G081380,
TRITD5Bv1G214870, TRITD1Bv1G062730, TRITD3Av1G212210, TRITD5Av1G217400, TRITD1Bv1G055320, TRITD6Bv1G045430, TRITD5Bv1G212060, TRITD2Bv1G207180, TRITD3Bv1G093720, TRITD4Bv1G161770, TRITD4Bv1G159310, TRITD3Av1G165580, TRITD1Av1G007710, TRITD1Bv1G125590, TRITD1Av1G012780, TRITD2Av1G232260, TRITD5Av1G218060, TRITD1Bv1G025150, TRITD5Bv1G102970, TRITD1Av1G182330, TRITD5Av1G124590, TRITD3Av1G092690, TRITD5Av1G155020, TRITD6Bv1G179630, TRITD5Bv1G214750,
TRITD5Bv1G223310, TRITD3Av1G038540, TRITD5Av1G165620, TRITD6Bv1G142330, TRITD3Av1G208470, TRITD4Av1G217120, TRITD5Av1G217350, TRITD3Av1G230870, TRITD5Bv1G214880, TRITD5Av1G158770, TRITD5Bv1G016020, TRITD3Bv1G194780, TRITD5Av1G016710, TRITD2Av1G156040, TRITD4Bv1G167510, TRITD5Bv1G156340, TRITD2Av1G134220, TRITD2Bv1G166450, TRITD3Av1G005680, TRITD5Av1G240040, TRITD2Bv1G062570, TRITD6Bv1G169560, TRITD4Av1G011420, TRITD7Bv1G104180, TRITD4Bv1G175970,
TRITD7Bv1G050710, TRITD6Bv1G151940, TRITD2Av1G212650

Cell wall organisation > cell wall hydroxycinnamic acids (7):
TRITD1Av1G185980, TRITD3Bv1G231640, TRITD1Bv1G174500, TRITD7Bv1G146630, TRITD7Av1G199670, TRITD7Av1G199680, TRITD3Av1G239340

Cell wall organisation > lignin (93):
TRITD7Av1G177730 TRITD5Bv1G206400 TRITD2Bv1G189200 TRITD6Bv1G079890 TRITD6Bv1G138380 TRITD2Bv1G231800 TRITD6Av1G217680 TRITD2Av1G227030 TRITD3Av1G086530 TRITD2Av1G008800 TRITD1Bv1G004310 TRITD6Bv1G205870 TRITD3Bv1G089510 TRITD6Bv1G216360 TRITD1Bv1G004290 TRITD7Bv1G040570 TRITD7Bv1G062440 TRITD7Av1G088270 TRITD2Av1G267980 TRITD7Bv1G062410 TRITD2Av1G227270 TRITD5Bv1G029970 TRITD7Bv1G139190 TRITD5Av1G209850 TRITD4Av1G043440
TRITD2Bv1G085820 TRITD3Bv1G186150 TRITD7Av1G063860 TRITD1Av1G111450 TRITD3Av1G224600 TRITD5Av1G209830 TRITD7Bv1G144210 TRITD2Av1G077300 TRITD7Av1G046390 TRITD5Bv1G030050 TRITD5Bv1G133070 TRITD6Bv1G065010 TRITD2Av1G227110 TRITD7Av1G088430 TRITD2Bv1G012070 TRITD6Av1G209330 TRITD7Bv1G020000 TRITD7Av1G037730 TRITD3Bv1G089430 TRITD1Bv1G112620 TRITD1Av1G111660 TRITD7Av1G017650 TRITD1Bv1G195640 TRITD5Bv1G206410 TRITD4Bv1G127580
TRITD4Bv1G111060 TRITD6Bv1G000300 TRITD1Bv1G174430 TRITD6Bv1G216260 TRITD4Av1G249360 TRITD1Av1G175530 TRITD1Bv1G038320 TRITD2Bv1G190600 TRITD4Av1G017410 TRITD4Av1G140920 TRITD3Bv1G203380 TRITD3Bv1G089390 TRITD1Bv1G004470 TRITD3Av1G086570 TRITD3Av1G205420 TRITD6Av1G217630 TRITD6Av1G052830 TRITD2Av1G273260 TRITD4Bv1G206350 TRITD4Av1G064510 TRITD2Av1G228930 TRITD6Av1G074940 TRITD1Bv1G112660 TRITD3Bv1G000290 TRITD7Av1G063920
TRITD1Bv1G011500 TRITD6Av1G217760 TRITD3Bv1G015730 TRITD3Av1G224750 TRITD5Bv1G100710 TRITD6Bv1G130370 TRITD2Bv1G236570 TRITD5Bv1G187310 TRITD5Av1G122550 TRITD5Av1G194430 TRITD2Bv1G189180 TRITD5Av1G143390 TRITD7Bv1G010100 TRITD4Bv1G060700 TRITD2Bv1G177980 TRITD5Av1G156980 TRITD1Av1G185970 TRITD6Bv1G216520

Cell wall organisation > callose (32):
TRITD2Av1G064440, TRITD2Av1G093140, TRITD2Av1G268970, TRITD2Av1G288690, TRITD2Bv1G078420, TRITD2Bv1G095050, TRITD2Bv1G257450, TRITD3Av1G114370, TRITD3Av1G123780, TRITD3Av1G164400, TRITD3Av1G189130, TRITD3Bv1G111970, TRITD3Bv1G112470, TRITD3Bv1G142760, TRITD3Bv1G172240, TRITD4Av1G024120, TRITD4Av1G256780, TRITD4Bv1G146130, TRITD4Bv1G183110, TRITD4Bv1G196060, TRITD5Av1G116050, TRITD5Av1G236990, TRITD5Av1G246700, TRITD5Bv1G096740, TRITD6Av1G059170,
TRITD6Av1G226740, TRITD6Bv1G067950, TRITD6Bv1G227660, TRITD7Av1G006420, TRITD7Av1G044520, TRITD7Av1G277270, TRITD7Bv1G018030

Cell wall organisation > sporopollenin (29):
TRITD1Bv1G205740, TRITD5Av1G235520, TRITD5Bv1G234940, TdMYB2B142, TRITD5Bv1G136420, TRITD5Bv1G153420, TRITD5Av1G146830, TRITD4Av1G006060, TdMYB2A026, TRITD5Av1G161880, TRITD7Av1G160450, TRITD1Bv1G057470, TRITD2Bv1G134520, TRITD7Av1G095070, TRITD5Av1G010730, TRITD2Av1G159750, TRITD7Bv1G118640, TRITD4Av1G005580, TRITD5Bv1G000750, TRITD1Av1G048350, TRITD5Av1G000280, TRITD4Bv1G168280, TRITD5Bv1G008570, TRITD7Bv1G065310, TRITD3Bv1G009370,
TRITD4Av1G191720, TRITD3Av1G011320, TRITD4Bv1G167780, TRITD7Bv1G157950

Cell wall organisation > cutin and suberin (120):
TRITD7Av1G017740, TRITD1Bv1G188110, TRITD5Av1G195020, TRITD7Av1G209790, TRITD6Av1G154560, TRITD1Bv1G097260, TRITD3Bv1G003480, TRITD2Av1G218020, TRITD4Bv1G199600, TRITD6Av1G218420, TRITD1Av1G092520, TRITD3Bv1G003500, TRITD6Bv1G132630, TRITD6Av1G156370, TRITD3Bv1G001950, TRITD5Av1G183040, TRITD7Bv1G077860, TRITD1Bv1G004910, TRITD5Bv1G172350, TRITD5Bv1G172190, TRITD2Bv1G146780, TRITD2Av1G026270, TRITD5Av1G106080, TRITD5Bv1G088710, TRITD6Bv1G140470,
TRITD3Av1G001930, TRITD3Av1G001920, TRITD7Bv1G232200, TRITD2Bv1G075810, TRITD2Bv1G004790, TRITD3Bv1G189100, TRITD3Av1G283920, TRITD2Av1G227710, TRITD3Av1G001940, TRITD5Bv1G172110, TRITD6Av1G000110, TRITD3Av1G177370, TRITD1Av1G106040, TRITD6Bv1G218050, TRITD2Av1G222690, TRITD2Av1G010320, TRITD3Bv1G003360, TRITD4Av1G234280, TRITD1Bv1G117760, TRITD1Av1G121890, TRITD7Av1G118210, TRITD3Bv1G157570, TRITD1Av1G092530, TRITD6Av1G055130, TRITD6Av1G146570,
TRITD3Av1G177310, TRITD7Bv1G156390, TRITD5Av1G204810, TRITD7Bv1G087950, TRITD1Av1G103880, TRITD4Bv1G002020, TRITD7Av1G280440, TRITD3Av1G195260, TRITD5Bv1G200750, TRITD5Av1G183010, TRITD7Av1G261390, TRITD6Bv1G100230, TRITD6Bv1G066050, TRITD1Bv1G106510, TRITD7Av1G026230, TRITD2Bv1G249970, TRITD5Bv1G138810, TRITD1Bv1G208040, TRITD3Bv1G050070, TRITD7Bv1G183760, TRITD2Bv1G189380, TRITD6Av1G218960, TRITD2Bv1G001660, TRITD6Av1G105940, TRITD4Av1G203340,
TRITD2Av1G067480, TRITD3Av1G281830, TRITD5Bv1G131170, TRITD6Av1G145080, TRITD7Av1G031360, TRITD2Av1G067470, TRITD3Av1G208780, TRITD3Bv1G277300, TRITD1Av1G173040, TRITD6Bv1G133610, TRITD2Av1G003690, TRITD1Bv1G091440, TRITD3Av1G001870, TRITD2Bv1G184850, TRITD7Av1G104610, TRITD2Bv1G075850, TRITD1Av1G089290, TRITD5Av1G182900, TRITD6Bv1G086320, TRITD3Av1G041800, TRITD7Bv1G003830, TRITD5Av1G141680, TRITD7Bv1G211580, TRITD1Bv1G114700, TRITD1Av1G184140,
TRITD3Av1G129580, TRITD2Bv1G181080, TRITD3Av1G001780, TRITD1Bv1G097330, TRITD1Av1G213980, TRITD6Av1G082070, TRITD3Bv1G003470, TRITD5Av1G249980, TRITD7Av1G235350, TRITD3Bv1G177400, TRITD3Bv1G003540, TRITD3Av1G001810, TRITD3Bv1G157490, TRITD2Av1G178440, TRITD2Bv1G034210, TRITD4Bv1G002190, TRITD6Bv1G142540, TRITD4Av1G244120, TRITD1Bv1G172300, TRITD1Av1G061050
